Pathway: Two-component system - Spirosoma sp. KCTC 42546
KEGG pathway spik02020
Organism: Spirosoma sp. KCTC 42546 (Prokaryotes > Bacteria > Bacteroidota > Spirosoma)
Projected from a reference pathway through KEGG orthologs, so not all of it need apply to this organism.
Only part of this genome's gene assignments is listed here.
Class: Environmental Information Processing > Signal transduction

## Interactions and regulation (reference wiring, genes placed by orthology)
Orthophosphate is linked to EXU85_22245 [phoR] group (EXU85_22245 [phoR], EXU85_23670 [phoR], EXU85_32345 [phoR], EXU85_32980 [phoR], EXU85_34220 [phoR]) (relation type not given).
EXU85_22245 [phoR] group activates EXU85_34215 [phoB1] by phosphorylation.
EXU85_34215 [phoB1] induces expression of EXU85_02940 [phoD]/EXU85_28520 [phoD].
L-Fucose is linked to EXU85_31230 [fusK] (relation type not given).
Copper is linked to EXU85_23430 [cusS] (relation type not given).
EXU85_23430 [cusS] activates EXU85_04390 [cusR]/EXU85_05195 [cusR]/EXU85_27740 [cusR] by phosphorylation.
Potassium cation activates EXU85_26375 [kdpD].
EXU85_34355 [nreC] induces expression of EXU85_34355 [nreC].
EXU85_23010 [atoC] induces expression of EXU85_13410 [ACAT]/EXU85_32195 [ACAT].

## Genes
EXU85_32110: cytochrome ubiquinol oxidase subunit I [K00425; EC 7.1.1.7]
cydB (EXU85_32105): cytochrome d ubiquinol oxidase subunit II [K00426; EC 7.1.1.7]
EXU85_14445: protein-glutamate O-methyltransferase CheR [K00575; EC 2.1.1.80]
EXU85_25280: protein-glutamate O-methyltransferase CheR [K00575; EC 2.1.1.80]
EXU85_13410: acetyl-CoA C-acyltransferase [K00626; EC 2.3.1.9]
EXU85_32195: acetyl-CoA C-acetyltransferase [K00626; EC 2.3.1.9]
EXU85_29585: pectin esterase [K01051; EC 3.1.1.11]
EXU85_02940: alkaline phosphatase family protein [K01113; EC 3.1.3.1]
EXU85_28520: alkaline phosphatase family protein [K01113; EC 3.1.3.1]
EXU85_00040: T9SS type A sorting domain-containing protein [K01179; EC 3.2.1.4]
EXU85_05260: polysaccharide deacetylase family protein [K01179; EC 3.2.1.4]
EXU85_07150: cellulase family glycosylhydrolase [K01179; EC 3.2.1.4]
EXU85_13530: hypothetical protein [K01179; EC 3.2.1.4]
EXU85_14340: carbohydrate-binding protein [K01179; EC 3.2.1.4]
EXU85_34385: cellulase [K01179; EC 3.2.1.4]
kdpA (EXU85_26345): potassium-transporting ATPase potassium-binding subunit [K01546]
kdpB (EXU85_26360): potassium-transporting ATPase subunit KdpB [K01547; EC 7.2.2.6]
EXU85_29930: UDP-N-acetylglucosamine 2-epimerase (non-hydrolyzing) [K01791; EC 5.1.3.14]
EXU85_00195: glutamine synthetase [K01915; EC 6.3.1.2]
EXU85_18475: glutamine synthetase type III [K01915; EC 6.3.1.2]
EXU85_18480: glutamine synthetase [K01915; EC 6.3.1.2]
EXU85_16550: polysaccharide export protein [K01991]
EXU85_01315: heme A synthase [K02259; EC 1.17.99.9]
dnaA (EXU85_30595): chromosomal replication initiator protein [K02313]
rpoN (EXU85_08760): RNA polymerase sigma-54 factor [K03092]
EXU85_10420: chemotaxis protein CheB [K03412; EC 3.1.1.61, 3.5.1.44]
EXU85_14440: chemotaxis protein CheB [K03412; EC 3.1.1.61, 3.5.1.44]
EXU85_25275: chemotaxis protein CheB [K03412; EC 3.1.1.61, 3.5.1.44]
EXU85_00145: Do family serine endopeptidase [K04771; EC 3.4.21.107]
EXU85_10330: trypsin-like peptidase domain-containing protein [K04771; EC 3.4.21.107]
uraH (EXU85_15955): hydroxyisourate hydrolase [K07127; EC 3.5.2.17]
EXU85_03450: DUF4974 domain-containing protein [K07165]
EXU85_04430: DUF4974 domain-containing protein [K07165]
EXU85_10665: DUF4974 domain-containing protein [K07165]
EXU85_11960: DUF4974 domain-containing protein [K07165]
EXU85_14525: DUF4974 domain-containing protein [K07165]
EXU85_15130: DUF4974 domain-containing protein [K07165]
EXU85_26550: DUF4974 domain-containing protein [K07165]
EXU85_22245: HAMP domain-containing histidine kinase [K07636; EC 2.7.13.3]
EXU85_23670: HAMP domain-containing histidine kinase [K07636; EC 2.7.13.3]
EXU85_32345: HAMP domain-containing histidine kinase [K07636; EC 2.7.13.3]
EXU85_32980: HAMP domain-containing histidine kinase [K07636; EC 2.7.13.3]
EXU85_34220: GHKL domain-containing protein [K07636; EC 2.7.13.3]
EXU85_23430: HAMP domain-containing histidine kinase [K07644; EC 2.7.13.3]
EXU85_26375: sensor protein KdpD [K07646; EC 2.7.13.3]
EXU85_34215: response regulator transcription factor [K07658]
EXU85_04390: response regulator transcription factor [K07665]
EXU85_05195: response regulator transcription factor [K07665]
EXU85_27740: response regulator transcription factor [K07665]
EXU85_25750: response regulator transcription factor [K07689]
EXU85_25770: response regulator transcription factor [K07689]
EXU85_02125: response regulator transcription factor [K07692]
EXU85_34355: response regulator transcription factor [K07696]
EXU85_04905: sigma-54-dependent Fis family transcriptional regulator [K07713]
EXU85_22325: sigma-54-dependent Fis family transcriptional regulator [K07713]
EXU85_23010: sigma-54-dependent Fis family transcriptional regulator [K07714]
EXU85_02405: sensor protein lytS [K08082; EC 2.7.13.3]
EXU85_08795: histidine kinase [K08082; EC 2.7.13.3]
EXU85_07170: M15 family metallopeptidase [K08641; EC 3.4.13.22]
EXU85_29195: M15 family metallopeptidase [K08641; EC 3.4.13.22]
EXU85_17055: PKD domain-containing protein [K08738]
EXU85_27975: GAF domain-containing protein [K11354; EC 2.7.13.3]
EXU85_26380: HAMP domain-containing protein [K11383; EC 2.7.13.3]
EXU85_07640: TolC family protein [K12340]
EXU85_10290: TolC family protein [K12340]
ccoN (EXU85_27620): cytochrome-c oxidase, cbb3-type subunit I [K15862; EC 7.1.1.9]
EXU85_08655: polysaccharide biosynthesis tyrosine autokinase [K16692; EC 2.7.10.3]
EXU85_16545: polysaccharide biosynthesis tyrosine autokinase [K16692; EC 2.7.10.3]
EXU85_31230: tetratricopeptide repeat protein [K20263; EC 2.7.13.3]
EXU85_04395: RNA polymerase sigma-70 factor [K23514]
EXU85_21180: RNA polymerase sigma-70 factor [K23514]
EXU85_33395: low molecular weight phosphotyrosine protein phosphatase [K25307; EC 3.1.3.48]
